Lipopolysaccharide Biosynthesis / Recycling in Methyloversatilis thermotolerans 3t
Subsystem of EMBL GEMs Methyloversatilis thermotolerans 3t, a genome-scale metabolic model of Methyloversatilis thermotolerans 3t. It holds 20 reactions and 14 genes.
The model file names no subsystems; reactions are grouped by the subsystem or pathway that their identifiers have in BiGG, VMH, KEGG or MetaCyc, so a group may be only a fragment of its pathway.

reaction | equation | compartment | EC | gene rule | PMID
KDO(2)-lipid IV A transport via ABC system (periplasm to extracellular) | ATP [cytosol] + H2O [cytosol] + KDO(2)-lipid IV(A) [periplasm] → ADP [cytosol] + H+ [cytosol] + Phosphate [cytosol] + KDO(2)-lipid IV(A) [extracellular space] | several | - | - | -
3-deoxy -D-manno-octulosonic -acid 8-phosphate synthase | D-Arabinose 5-phosphate + H2O + Phosphoenolpyruvate → 3-Deoxy-D-manno-octulosonate 8-phosphate + Phosphate | cytosol | 2.5.1.55 | WP_018410262.1 | -
3-deoxy-manno-octulosonate-8-phosphatase | H2O + 3-Deoxy-D-manno-octulosonate 8-phosphate → 3-Deoxy-D-manno-2-octulosonate + Phosphate | cytosol | 3.1.3.45 | WP_018409844.1 | -
3-deoxy-manno-octulosonate cytidylyltransferase | CTP + 3-Deoxy-D-manno-2-octulosonate → CMP-3-deoxy-D-manno-octulosonate + Diphosphate | cytosol | 2.7.7.38 | WP_018410695.1 | -
3-deoxy-D-manno-octulosonic acid transferase | CMP-3-deoxy-D-manno-octulosonate + 2,3,2'3'-Tetrakis(beta-hydroxymyristoyl)-D-glucosaminyl-1,6-beta-D-glucosamine 1,4'-bisphosphate → CMP + H+ + KDO-lipid IV(A) | cytosol | 2.4.99.12 | WP_018412813.1 | -
3-deoxy-D-manno-octulosonic acid transferase | CMP-3-deoxy-D-manno-octulosonate + KDO-lipid IV(A) → CMP + H+ + KDO(2)-lipid IV(A) | cytosol | 2.4.99.13 | WP_018412813.1 | -
Endotoxin Synthesis (lauroyl transferase) | Dodecanoyl-ACP (n-C12:0ACP) + KDO(2)-lipid IV(A) → Acyl carrier protein + KDO(2)-lipid IV(A) with laurate | cytosol | 2.3.1.241 | WP_018412323.1 | -
UDP-N-acetylglucosamine acyltransferase | (R)-3-Hydroxytetradecanoyl-[acyl-carrier protein] + UDP-N-acetyl-D-glucosamine ⇌ Acyl carrier protein + UDP-3-O-(3-hydroxytetradecanoyl)-N-acetylglucosamine | cytosol | 2.3.1.129 | WP_026224477.1 or (WP_018410311.1 and WP_026224477.1) | -
UDP-3-O-acetylglucosamine deacetylase | H2O + UDP-3-O-(3-hydroxytetradecanoyl)-N-acetylglucosamine → Acetate + UDP-3-O-(3-hydroxytetradecanoyl)-D-glucosamine | cytosol | 3.5.1.108 | WP_018411703.1 | -
UDP-3-O-(3-hydroxymyristoyl)glucosamine acyltransferase | (R)-3-Hydroxytetradecanoyl-[acyl-carrier protein] + UDP-3-O-(3-hydroxytetradecanoyl)-D-glucosamine → Acyl carrier protein + H+ + UDP-2,3-bis(3-hydroxytetradecanoyl)glucosamine | cytosol | 2.3.1.191 | WP_018410638.1 | -
Lipid A disaccaride synthase | 2,3-Bis(3-hydroxytetradecanoyl)-beta-D-glucosaminyl 1-phosphate + UDP-2,3-bis(3-hydroxytetradecanoyl)glucosamine → H+ + Lipid A Disaccharide + UDP | cytosol | 2.4.1.182 | WP_018410635.1 | -
Tetraacyldisaccharide 4'kinase | ATP + Lipid A Disaccharide → ADP + H+ + 2,3,2'3'-Tetrakis(beta-hydroxymyristoyl)-D-glucosaminyl-1,6-beta-D-glucosamine 1,4'-bisphosphate | cytosol | 2.7.1.130 | WP_026224488.1 | -
UDP-sugar hydrolase | H2O + UDP-2,3-bis(3-hydroxytetradecanoyl)glucosamine → 2 H+ + 2,3-Bis(3-hydroxytetradecanoyl)-beta-D-glucosaminyl 1-phosphate + UMP | cytosol | 3.6.1.54 | WP_018411474.1 | -
Endotoxin Synthesis (myristoyl transferase) | KDO(2)-lipid IV(A) with laurate + Myristoyl-ACP (n-C14:0ACP) → Acyl carrier protein + KDO(2)-lipid (A) | cytosol | 2.3.1.243 | - | -
Lipid A transport via ABC system (periplasm) | ATP [cytosol] + H2O [cytosol] + KDO(2)-lipid (A) [cytosol] → ADP [cytosol] + H+ [cytosol] + Phosphate [cytosol] + KDO(2)-lipid (A) [periplasm] | several | - | WP_018412427.1 or WP_077231404.1 | -
Lipid A transport via vector (periplasm to extracellular) | KDO(2)-lipid (A) [periplasm] → KDO(2)-lipid (A) [extracellular space] | several | - | - | -
Galactosyltransferase LPS O antigen biosynthesis | Undecaprenyl phosphate + UDPgalactose → UMP + Undecaprenyl-diphosphate-galactose | cytosol | - | - | -
Rhamnosyl transferase LPS O antigen biosynthesis | DTDP-L-rhamnose + Undecaprenyl-diphosphate-galactose → DTDP + H+ + Undecaprenyl-diphosphate-galactose-rhamnose | cytosol | - | - | -
Mannosyl transferase LPS O antigen biosynthesis | GDP-D-mannose + Undecaprenyl-diphosphate-galactose-rhamnose → GDP + H+ + Undecaprenyl-diphosphate-galactose-rhamnose-mannose | cytosol | - | - | -
Abequosyl transferase LPS O antigen biosynthesis | Undecaprenyl-diphosphate-galactose-rhamnose-mannose + CDP-abequose → CDP + H+ + Undecaprenyl diphosphate galactose-rhamnose-mannose-abequose | cytosol | - | - | -

Genes: WP_018412323.1, WP_018410695.1, WP_018409844.1, WP_018410262.1, WP_018412427.1, WP_077231404.1, WP_018410635.1, WP_018412813.1, WP_026224488.1, WP_018410638.1, WP_026224477.1, WP_018410311.1, WP_018411703.1, WP_018411474.1